EMBL GEMs Chryseobacterium caeni DSM 17710: Riboflavin metabolism
Organism: Chryseobacterium caeni DSM 17710
3 reactions and 4 genes.
The model file names no subsystems; reactions are grouped by the subsystem or pathway that their identifiers have in BiGG, VMH, KEGG or MetaCyc, so a group may be only a fragment of its pathway.

- FMN + H2O → Phosphate + Riboflavin in the cytosol. ACP1 FMN (EC 3.1.3.2), encoded by WP_027382964.1.
- GTP + 3 H2O → Formate + 2 H+ + Diphosphate + 2 5 Diamino 6 hydroxy 4 5 phosphoribosylamino pyrimidine in the cytosol. GTP cyclohydrolase II, encoded by WP_027383565.1 or WP_051230601.1.
- H+ + H2O + 2 5 Diamino 6 hydroxy 4 5 phosphoribosylamino pyrimidine → 5-Amino-6-(5'-phosphoribosylamino)uracil + Ammonium in the cytosol. Diaminohydroxyphosphoribosylaminopyrimidine deaminase, encoded by WP_027384855.1.